Organism: Arabidopsis thaliana
Source: MapMan bin assignment (PLAZA 5.0)

Genes assigned to this bin (1):
- AT5G15802 (chaperone)

MapMan bin: Photosynthesis > photophosphorylation > cytochrome b6/f complex > assembly > assembly factor (HCF222)
Identifier: 1.1.2.9.4
Parent bin: Photosynthesis > photophosphorylation > cytochrome b6/f complex > assembly
